One subsystem of panAsp_v2 (panAsp-GEM), a genome-scale metabolic model of Aspergillus oryzae: 3 reactions and 5 genes.

reaction | equation | compartment | EC | gene rule | PMID
L-tyrosine:2-oxoglutarate aminotransferase | 2-oxoglutarate + L-tyrosine <-> 3-(4-hydroxyphenyl)pyruvate + L-glutamate | cytoplasm | 2.6.1.1, 2.6.1.5, 2.6.1.57, 2.6.1.9 | cluster_10848 or cluster_7441 or cluster_9403 | -
4-Coumarate:CoA ligase (AMP-forming) | trans-4-coumarate + ATP + coenzyme A <-> 4-coumaroyl-CoA + AMP + diphosphate | cytoplasm | 6.2.1.12 | cluster_1 or cluster_1550 | -
OtherAsp_R05455 | 2-Succinylbenzoyl-CoA -> coenzyme A + Spirodilactone | cytoplasm | - | - | -

Subsystem: Ubiquinone and other terpenoid-quinone biosynthesis